Organism: Levilactobacillus suantsaiihabitans. Proteins placed by automatic annotation (unreviewed entries).

Member: dTDP-4-dehydrorhamnose 3,5-epimerase (EC 5.1.3.13). Genes: rfbC (EGT51_12785, A0A4Z0J718), rfbC (EGT51_08080, A0A4Z0J8H9)
  dTDP-4-dehydro-6-deoxy-alpha-D-glucose = dTDP-4-dehydro-beta-L-rhamnose [RHEA:16969]
Other members. Genes: rfbD (EGT51_12795, A0A4Z0J7M5), rfbD (EGT51_08070, A0A4Z0JBQ5)

Pathway: dTDP-L-rhamnose biosynthesis (carbohydrate biosynthesis) in Levilactobacillus suantsaiihabitans.
